Dorso-ventral axis formation - Eumetopias jubatus (Steller sea lion)
KEGG pathway eju04320
Organism: Eumetopias jubatus (Steller sea lion) (Eukaryotes > Animals > Mammals > Carnivora)
Projected from a reference pathway through KEGG orthologs, so not all of it need apply to this organism.
Class: Organismal Systems > Development and regeneration

Interactions and regulation (reference wiring, genes placed by orthology):
  Key: -> activation, -| inhibition, => induced expression, =| repressed expression, --- binding, -+- dissociation, ..> indirect effect, -/- lost interaction, ... state change.
  EGFR -> GRB2
  SOS2/SOS1 --- GRB2
  KRAS --- GRB2
  KRAS -> BRAF
  BRAF phosphorylates MAP2K1
  MAP2K1 phosphorylates MAPK1/MAPK3
  MAPK1/MAPK3 phosphorylates ETS1
  MAPK1/MAPK3 -| ETV6/ETV7

Genes:
  SPIRE1 (114198094): spire [K02098]
  SPIRE2 (114201878): spire [K02098]
  PIWIL1 (114197821): aubergine [K02156]
  PIWIL2 (114217484): aubergine [K02156]
  PIWIL4 (114221573): aubergine [K02156]
  PIWIL3 (114225151): aubergine [K02156]
  FMN2 (114215481): formin 2 [K02184]
  NOTCH1 (114201903): neurogenic locus notch homolog protein 1 [K02599]
  CPEB2 (114197737): cytoplasmic polyadenylation element-binding protein 2 isoform X1 [K02602]
  CPEB1 (114198126): cytoplasmic polyadenylation element-binding protein 1 [K02602]
  CPEB3 (114205458): cytoplasmic polyadenylation element-binding protein 3 isoform X1 [K02602]
  CPEB4 (114208642): cytoplasmic polyadenylation element-binding protein 4 isoform X1 [K02602]
  ETS1 (114222322): C-ets-1 [K02678]
  SOS2 (114211897): son of sevenless homolog 2 [K03099]
  SOS1 (114219700): son of sevenless homolog 1 isoform X1 [K03099]
  ETV6 (114221718): ETS translocation variant 6/7 [K03211]
  ETV7 (114222229): ETS translocation variant 6/7 [K03211]
  EGFR (114213645): epidermal growth factor receptor isoform X1 [K04361; EC 2.7.10.1]
  GRB2 (114216301): growth factor receptor-bound protein 2 [K04364]
  BRAF (114211580): serine/threonine-protein kinase B-raf isoform X1 [K04365; EC 2.7.11.1]
  MAP2K1 (114206298): dual specificity mitogen-activated protein kinase kinase 1 [K04368; EC 2.7.12.2]
  MAPK1 (114202353): mitogen-activated protein kinase 1 [K04371; EC 2.7.11.24]
  MAPK3 (114214409): mitogen-activated protein kinase 3 [K04371; EC 2.7.11.24]
  KRAS (114216565): GTPase KRas isoform X1 [K07827]
  NOTCH2 (114207963): Notch 2 [K20994]
  NOTCH3 (114202214): Notch 3 [K20995]
  NOTCH4 (114222093): Notch 4 [K20996]
